Pathway: Chlorocyclohexane and chlorobenzene degradation - Tetragenococcus koreensis
KEGG pathway tkr00361
Organism: Tetragenococcus koreensis (Prokaryotes > Bacteria > Bacilli > Tetragenococcus)
Projected from a reference pathway through KEGG orthologs, so not all of it need apply to this organism.
Class: Metabolism > Xenobiotics biodegradation and metabolism

Reactions:
* Chloroacetic acid => Glycolate. Chloroacetic acid + H2O <=> Glycolate + Hydrochloric acid (R05287, EC 3.8.1.2). Catalysed by 2-haloacid dehalogenase: C7K43_09750.
* 4-Chlorocatechol => 5-Chloro-2-hydroxymuconic semialdehyde. 4-Chlorocatechol + Oxygen <=> 5-Chloro-2-hydroxymuconic semialdehyde (R05406, EC 1.13.11.2). Catalysed by catechol 2,3-dioxygenase: C7K43_00645, C7K43_09890.
